Vancomycin resistance - Achromobacter sp. B7
KEGG pathway achb01502
Organism: Achromobacter sp. B7 (Prokaryotes > Bacteria > Betaproteobacteria > Achromobacter)
Projected from a reference pathway through KEGG orthologs, so not all of it need apply to this organism.
Class: Human Diseases > Drug resistance: antimicrobial

[Genes]
DVB37_03410: D-alanine--D-alanine ligase [K01921; EC 6.3.2.4]
alr (DVB37_16900): alanine racemase [K01775; EC 5.1.1.1]
DVB37_03385: phospho-N-acetylmuramoyl-pentapeptide-transferase [K01000; EC 2.7.8.13]
murG (DVB37_03400): undecaprenyldiphospho-muramoylpentapeptide beta-N-acetylglucosaminyltransferase [K02563; EC 2.4.1.227]
